Drug metabolism in Haemonchus contortus (part 2 of 3)
Subsystem of Haecon_GEMv09 (haecon-GEM), a genome-scale metabolic model of Haemonchus contortus. It holds 558 reactions and 31 genes.

reaction | equation | compartment | EC | gene rule | PMID
efflux of thiomethyl-sulphoxide-acetaminophen-glucuronide into hepatic vein | ATP [cytosol] + H2O [cytosol] + thiomethyl-sulphoxide-acetaminophen-glucuronide [cytosol] => ADP [cytosol] + H+ [cytosol] + Pi [cytosol] + thiomethyl-sulphoxide-acetaminophen-glucuronide [extracellular] | several | - | - | -
3HPVSCOAitm | 3'-S-hydroxy-pravastatin-CoA [mitochondria] <=> 3'-S-hydroxy-pravastatin-CoA [cytosol] | several | - | - | -
3HPVSCOAitx | 3'-S-hydroxy-pravastatin-CoA [cytosol] <=> 3'-S-hydroxy-pravastatin-CoA [peroxisome] | several | - | - | -
beta oxidation of 3-S-hydroxy-pravastatin-CoA to tetranor-CoA in hepatocytes, peroxisomes | 2 CoA + FAD + 2 H2O + 2 NAD+ + 3'-S-hydroxy-pravastatin-CoA => 2 acetyl-CoA + 2 FADH2 + 2 H+ + 2 NADH + 3'-S-hydroxy-pravastatin-tetranor-CoA | peroxisome | 1.3.3.6, 4.2.1.17, 1.1.1.35, 2.3.1.16 | V3C99_009513 or V3C99_009514 or V3C99_011642 or V3C99_013974 | -
3ISPVSitr | 3-alpha-iso-pravastatin [endoplasmic reticulum] <=> 3-alpha-iso-pravastatin [cytosol] | several | - | - | -
efflux of 3-alpha-iso-pravastatin into bile | ATP [cytosol] + H2O [cytosol] + 3-alpha-iso-pravastatin [cytosol] => ADP [cytosol] + H+ [cytosol] + Pi [cytosol] + 3-alpha-iso-pravastatin [extracellular] | several | - | V3C99_002790 or V3C99_008223 or V3C99_008229 or V3C99_008672 or V3C99_008675 or V3C99_010198 or V3C99_017265 | -
3-alpha-iso-pravastatin exit into portal blood | 3-alpha-iso-pravastatin [cytosol] <=> 3-alpha-iso-pravastatin [extracellular] | several | - | - | -
3OHACMPitr | 3-hydroxy-acetaminophen [cytosol] <=> 3-hydroxy-acetaminophen [endoplasmic reticulum] | several | - | - | -
5OHFVSGLUitr | 5-hydroxy-fluvastatin-glucuronide [cytosol] <=> 5-hydroxy-fluvastatin-glucuronide [endoplasmic reticulum] | several | - | - | -
6CSMVitr | 6'-beta-carboxy-simvastatin-lactone form [cytosol] <=> 6'-beta-carboxy-simvastatin-lactone form [endoplasmic reticulum] | several | - | - | -
6HMSMVitr | 6'-beta-hydroxy-methyl-simvastatin-lactone form [cytosol] <=> 6'-beta-hydroxy-methyl-simvastatin-lactone form [endoplasmic reticulum] | several | - | - | -
6OHFVSitr | 6-hydroxy-fluvastatin [cytosol] <=> 6-hydroxy-fluvastatin [endoplasmic reticulum] | several | - | - | -
6OHFVSGLUitr | 6-hydroxy-fluvastatin-glucuronide [cytosol] <=> 6-hydroxy-fluvastatin-glucuronide [endoplasmic reticulum] | several | - | - | -
AM1ACCSitr | AM1Ac (cyclosporine) [cytosol] <=> AM1Ac (cyclosporine) [endoplasmic reticulum] | several | - | - | -
AM1CGLCitr | AM1c-glucuronide (cyclosporine) [cytosol] <=> AM1c-glucuronide (cyclosporine) [endoplasmic reticulum] | several | - | - | -
CRVSM31itr | cerivastatin-M31 [cytosol] <=> cerivastatin-M31 [endoplasmic reticulum] | several | - | - | -
DEOXFVSitx | deoxy-fluvastatin-dinor [cytosol] <=> deoxy-fluvastatin-dinor [peroxisome] | several | - | - | -
DESFVSitr | N-desisopropyl-fluvastatin [cytosol] <=> N-desisopropyl-fluvastatin [endoplasmic reticulum] | several | - | - | -
EPOXTACitr | 31-O-Desmethyl,19-Hydroxy,37, 39-Epoxy-tacrolimus [cytosol] <=> 31-O-Desmethyl,19-Hydroxy,37, 39-Epoxy-tacrolimus [endoplasmic reticulum] | several | - | - | -
FVSitx | fluvastatin [cytosol] <=> fluvastatin [peroxisome] | several | - | - | -
formation of deoxy-fluvastatin-dinor | CoA + H2O + NAD+ + fluvastatin => acetyl-CoA + H+ + H2O2 + NADH + deoxy-fluvastatin-dinor | peroxisome | 1.3.3.6, 4.2.1.17, 1.1.1.35, 2.3.1.16 | V3C99_009513 or V3C99_009514 or V3C99_011642 or V3C99_013974 | -
FVSTETitr | des-isopropyl-dihydro-fluvastatin-tetranor [cytosol] <=> des-isopropyl-dihydro-fluvastatin-tetranor [endoplasmic reticulum] | several | - | - | -
glucuronidation of des-isopropyl-dihydro-fluvastatin-tetranor | UDP-glucuronate + des-isopropyl-dihydro-fluvastatin-tetranor => H+ + UDP + des-isopropyl-dihydro-fluvastatin-tetranor-glucuronide | endoplasmic reticulum | - | - | -
FVSTETGLUitr | des-isopropyl-dihydro-fluvastatin-tetranor-glucuronide [cytosol] <=> des-isopropyl-dihydro-fluvastatin-tetranor-glucuronide [endoplasmic reticulum] | several | - | - | -
GTACMPitr | glucuronide-thiomethyl-acetaminophen conjugate [cytosol] <=> glucuronide-thiomethyl-acetaminophen conjugate [endoplasmic reticulum] | several | - | - | -
TSACMGLUCitr | thiomethyl-sulphoxide-acetaminophen-glucuronide [cytosol] <=> thiomethyl-sulphoxide-acetaminophen-glucuronide [endoplasmic reticulum] | several | - | - | -
FVSCOAhc | ATP + CoA + fluvastatin => AMP + PPi + fluvastatin-CoA form | cytosol | - | - | -
FVSCOAitx | fluvastatin-CoA form [cytosol] <=> fluvastatin-CoA form [peroxisome] | several | - | - | -
beta oxidation (4 cycles) & CYP oxidation of fluvastatin-CoA to des-isoproylpropionic-acid-fluvastatin-CoA in hepatocytes | 4 CoA + 2 FAD + 2 H2O + 4 NAD+ + NADPH + fluvastatin-CoA form => 4 acetyl-CoA + 2 FADH2 + 3 H+ + 4 NADH + NADP+ + des-isoproylpropionic-acid-fluvastatin-CoA | peroxisome | 1.3.3.6, 4.2.1.17, 1.1.1.35, 2.3.1.16, 1.14.13.- | V3C99_009513 or V3C99_009514 or V3C99_011642 or V3C99_013974 or V3C99_015041 or V3C99_015153 | -
PROFVSCOAitx | des-isoproylpropionic-acid-fluvastatin-CoA [peroxisome] <=> des-isoproylpropionic-acid-fluvastatin-CoA [cytosol] | several | - | - | -
thioesterase/ hydrolase for release of des-isoproylpropionic-acid-fluvastatin in hepatocytes | H2O + 2 SAM + des-isoproylpropionic-acid-fluvastatin-CoA => CoA + 2 H+ + 2 SAH + des-isoproylpropionic-acid-fluvastatin | cytosol | - | - | -
exit of des-isoproylpropionic-acid-fluvastatin into hepatic vein | des-isoproylpropionic-acid-fluvastatin [cytosol] <=> des-isoproylpropionic-acid-fluvastatin [extracellular] | several | - | - | -
H2O2itr | H2O2 [endoplasmic reticulum] <=> H2O2 [cytosol] | several | - | - | -
UDPRIBc | H2O + NAD+ + UDP-glucuronate => CO2 + NADH + udp-ribose | cytosol | - | - | -
PAPSitr | PAPS [endoplasmic reticulum] <=> PAPS [cytosol] | several | - | - | -
sulphation of acetaminophen in hepatocytes | PAPS + acetaminophen/paracetamol => H+ + PAP + sulphate-conjugate-acetaminophen | cytosol | 2.8.2.1 | V3C99_016452 | -
efflux of acetaminophen-sulphate into hepatic vein | ATP [cytosol] + H2O [cytosol] + sulphate-conjugate-acetaminophen [cytosol] => ADP [cytosol] + H+ [cytosol] + Pi [cytosol] + sulphate-conjugate-acetaminophen [extracellular] | several | - | V3C99_017265 | -
conjugation of cyclosporine with sulphate for excretion in hepatocytes | PAPS + cyclosporine => H+ + PAP + cyclosporine-sulphate | cytosol | - | - | -
efflux of cyclosporine-sulphate into bile | ATP [cytosol] + H2O [cytosol] + cyclosporine-sulphate [cytosol] => ADP [cytosol] + H+ [cytosol] + Pi [cytosol] + cyclosporine-sulphate [extracellular] | several | - | - | -
efflux of cyclosporine-sulphate into hepatic vein | cyclosporine-sulphate [cytosol] <=> cyclosporine-sulphate [extracellular] | several | - | - | -
sulphation of thiomethyl-acetaminophen conjugate in hepatocytes | PAPS + thiomethyl-conjugate-acetaminophen => H+ + PAP + sulphate-conjugate of thiomethyl-acetaminophen | cytosol | - | - | -
efflux of sulphate-thiomethyl-acetaminophen conjugate into hepatic vein | ATP [cytosol] + H2O [cytosol] + sulphate-conjugate of thiomethyl-acetaminophen [cytosol] => ADP [cytosol] + H+ [cytosol] + Pi [cytosol] + sulphate-conjugate of thiomethyl-acetaminophen [extracellular] | several | - | - | -
sulphation of thiomethyl-sulphoxide-conjugate of acetaminophen in hepatocytes | PAPS + thiomethyl-sulphoxide-conjugate-acetaminophen => H+ + PAP + thiomethyl-sulphoxide-acetaminophen-sulphate | cytosol | - | - | -
efflux of thiomethyl-sulphoxide-acetaminophen-sulphate into hepatic vein | ATP [cytosol] + H2O [cytosol] + thiomethyl-sulphoxide-acetaminophen-sulphate [cytosol] => ADP [cytosol] + H+ [cytosol] + Pi [cytosol] + thiomethyl-sulphoxide-acetaminophen-sulphate [extracellular] | several | - | - | -
FVSitr | fluvastatin [cytosol] <=> fluvastatin [endoplasmic reticulum] | several | - | - | -
oxidation of fluvastatin to 5-hydroxy-fluvastatin in hepatocytes | H+ + NADPH + O2 + fluvastatin => H2O + NADP+ + 5-hydroxy-fluvastatin | endoplasmic reticulum | 1.14.13.-, 1.14.14.1 | V3C99_014759 or V3C99_014761 or V3C99_015041 or V3C99_015153 | -
glucuronidation of 5-hydroxy-fluvastatin | UDP-glucuronate + 5-hydroxy-fluvastatin => H+ + UDP + 5-hydroxy-fluvastatin-glucuronide | endoplasmic reticulum | - | - | -
glucuronidation of 6-hydroxy-fluvastatin | UDP-glucuronate + 5-hydroxy-fluvastatin => H+ + UDP + 6-hydroxy-fluvastatin-glucuronide | endoplasmic reticulum | - | - | -
5OHFVSitr | 5-hydroxy-fluvastatin [endoplasmic reticulum] <=> 5-hydroxy-fluvastatin [cytosol] | several | - | - | -
efflux of 5-hydroxy-fluvastatin into bile for excretion into faeces | ATP [cytosol] + H2O [cytosol] + 5-hydroxy-fluvastatin [cytosol] => ADP [cytosol] + H+ [cytosol] + Pi [cytosol] + 5-hydroxy-fluvastatin [extracellular] | several | - | - | -
oxidation of fluvastatin to 6-hydroxy-fluvastatin in hepatocytes | H+ + NADPH + O2 + fluvastatin => H2O + NADP+ + 6-hydroxy-fluvastatin | endoplasmic reticulum | 1.14.13.- | V3C99_015041 or V3C99_015153 | -
oxidation of fluvastatin to N-desisopropyl-fluvastatin in hepatocytes | 4 H+ + NADPH + O2 + 3 SAH + fluvastatin => H2O2 + NADP+ + 3 SAM + N-desisopropyl-fluvastatin | endoplasmic reticulum | 1.14.13.- | V3C99_015041 or V3C99_015153 | -
glucuronidation of fluvastatin | UDP-glucuronate + fluvastatin => H+ + UDP + fluvstatin-glucuronide | endoplasmic reticulum | - | - | -
spontaneous conversion of glucuronide to trans-lactone-fluvastatin in hepatocytes | fluvstatin-glucuronide => glucuronate + trans-lactone-fluvastatin | endoplasmic reticulum | - | - | -
hydrolysis of lactone to fluvastatin in hepatocytes | H2O + trans-lactone-fluvastatin => fluvastatin | endoplasmic reticulum | - | - | -
TLACFVSitr | trans-lactone-fluvastatin [endoplasmic reticulum] <=> trans-lactone-fluvastatin [cytosol] | several | - | - | -
exit of trans-lactone-fluvastatin into hepatic vein for excretion in urine | trans-lactone-fluvastatin [cytosol] <=> trans-lactone-fluvastatin [extracellular] | several | - | - | -
oxidation of tacrolimus in hepatocytes | H+ + NADPH + O2 + Tacrolimus => H2O + NADP+ + 12-HT or M-VI, 12-hydroxy tacrolimus | endoplasmic reticulum | 1.14.13.-, 1.14.14.1 | V3C99_014759 or V3C99_014761 | -
12HTACRitr | 12-HT or M-VI, 12-hydroxy tacrolimus [endoplasmic reticulum] <=> 12-HT or M-VI, 12-hydroxy tacrolimus [cytosol] | several | - | - | -
efflux of 12-hydroxy tacrolimus into intestinal lumen by ABC transporter | ATP [cytosol] + H2O [cytosol] + 12-HT or M-VI, 12-hydroxy tacrolimus [cytosol] => ADP [cytosol] + H+ [cytosol] + Pi [cytosol] + 12-HT or M-VI, 12-hydroxy tacrolimus [extracellular] | several | - | - | -
exit of 12-hydroxy tacrolimus into portal blood | 12-HT or M-VI, 12-hydroxy tacrolimus [cytosol] <=> 12-HT or M-VI, 12-hydroxy tacrolimus [extracellular] | several | - | - | -
demethylation of 13-O-desmethyl-tacrolimus to 13,31-O-Didesmethyl-tacrolimus in hepatocytes | H+ + SAH + 13-O-desmethyl tacrolimus, 13-DMT or M-I => SAM + 13,31-O-Didesmethyl-tacrolimus | endoplasmic reticulum | - | - | -
13HTACRitr | 13,31-O-Didesmethyl-tacrolimus [endoplasmic reticulum] <=> 13,31-O-Didesmethyl-tacrolimus [cytosol] | several | - | - | -
efflux of 13,31-O-Didesmethyl-tacrolimus into bile | ATP [cytosol] + H2O [cytosol] + 13,31-O-Didesmethyl-tacrolimus [cytosol] => ADP [cytosol] + H+ [cytosol] + Pi [cytosol] + 13,31-O-Didesmethyl-tacrolimus [extracellular] | several | - | - | -
exit of 13,31-O-Didesmethyl-tacrolimus into hepatic vein | 13,31-O-Didesmethyl-tacrolimus [cytosol] => 13,31-O-Didesmethyl-tacrolimus [extracellular] | several | - | - | -
demethylation of 31-O-desmethyl-tacrolimus to 13,31-O-Didesmethyl-tacrolimus in hepatocytes | H+ + SAH + 31-DMT or M-II, 31-O-desmethyl tacrolimus => SAM + 13,31-O-Didesmethyl-tacrolimus | endoplasmic reticulum | - | - | -
demthylation of tacrolimus to 13-O-desmethyl tacrolimus in hepatocytes | H+ + SAH + Tacrolimus => SAM + 13-O-desmethyl tacrolimus, 13-DMT or M-I | endoplasmic reticulum | - | - | -
demthylation of 13-O-desmethyl tacrolimus to 13,15-O-didesmethyl tacrolimus in hepatocytes | H+ + SAH + 13-O-desmethyl tacrolimus, 13-DMT or M-I => SAM + 13,15-O-didesmethyl tacrolimus | endoplasmic reticulum | - | - | -
1513TACRitr | 13,15-O-didesmethyl tacrolimus [endoplasmic reticulum] <=> 13,15-O-didesmethyl tacrolimus [cytosol] | several | - | - | -
efflux of 13,15-O-didesmethyl tacrolimus into intestinal lumen by ABC transporter | ATP [cytosol] + H2O [cytosol] + 13,15-O-didesmethyl tacrolimus [cytosol] => ADP [cytosol] + H+ [cytosol] + Pi [cytosol] + 13,15-O-didesmethyl tacrolimus [extracellular] | several | - | - | -
exit of 13,15-O-didesmethyl tacrolimus into portal blood | 13,15-O-didesmethyl tacrolimus [cytosol] <=> 13,15-O-didesmethyl tacrolimus [extracellular] | several | - | - | -
13DMTitr | 13-O-desmethyl tacrolimus, 13-DMT or M-I [endoplasmic reticulum] <=> 13-O-desmethyl tacrolimus, 13-DMT or M-I [cytosol] | several | - | - | -
efflux of 13-O-desmethyl tacrolimus into intestinal lumen by ABC transporter | ATP [cytosol] + H2O [cytosol] + 13-O-desmethyl tacrolimus, 13-DMT or M-I [cytosol] => ADP [cytosol] + H+ [cytosol] + Pi [cytosol] + 13-O-desmethyl tacrolimus, 13-DMT or M-I [extracellular] | several | - | - | -
exit of 13-O-desmethyl tacrolimus into portal blood | 13-O-desmethyl tacrolimus, 13-DMT or M-I [cytosol] <=> 13-O-desmethyl tacrolimus, 13-DMT or M-I [extracellular] | several | - | - | -
oxidation of 4-OH-midazolam to 1,4-Dihydroxy-midazolam in hepatocytes | H+ + NADPH + O2 + 4-OH-midazolam => H2O + NADP+ + 1,4-Dihydroxy-midazolam | endoplasmic reticulum | 1.14.13.-, 1.14.14.1 | V3C99_014759 or V3C99_014761 | -
14HMDZitr | 1,4-Dihydroxy-midazolam [endoplasmic reticulum] <=> 1,4-Dihydroxy-midazolam [cytosol] | several | - | - | -
efflux of 1,4-Dihydroxy-midazolam into hepatic vein | 1,4-Dihydroxy-midazolam [cytosol] <=> 1,4-Dihydroxy-midazolam [extracellular] | several | - | - | -
oxidation of 1-OH-midazolam to 1,4-Dihydroxy-midazolam in hepatocytes | H+ + NADPH + O2 + 1'-OH-midazolam => H2O + NADP+ + 1,4-Dihydroxy-midazolam | endoplasmic reticulum | 1.14.13.-, 1.14.14.1 | V3C99_014759 or V3C99_014761 | -
demthylation of 15-O-desmethyl tacrolimus to 13,15-O-didesmethyl tacrolimus in hepatocytes | H+ + SAH + 15-DMT or M-III, 15-O-desmethyl tacrolimus => SAM + 13,15-O-didesmethyl tacrolimus | endoplasmic reticulum | - | - | -
demethylation of 15-O-desmethyl tacrolimus to 15, 31-O-Didesmethyl-tacrolimus in hepatocytes | H+ + SAH + 15-DMT or M-III, 15-O-desmethyl tacrolimus => SAM + 15,31-O-Didesmethyl-tacrolimus | endoplasmic reticulum | - | - | -
1531TACRitr | 15,31-O-Didesmethyl-tacrolimus [endoplasmic reticulum] <=> 15,31-O-Didesmethyl-tacrolimus [cytosol] | several | - | - | -
efflux of 15, 31-O-Didesmethyl-tacrolimus into bile | ATP [cytosol] + H2O [cytosol] + 15,31-O-Didesmethyl-tacrolimus [cytosol] => ADP [cytosol] + H+ [cytosol] + Pi [cytosol] + 15,31-O-Didesmethyl-tacrolimus [extracellular] | several | - | - | -
exit of 15, 31-O-Didesmethyl-tacrolimus into hepatic vein | 15,31-O-Didesmethyl-tacrolimus [cytosol] => 15,31-O-Didesmethyl-tacrolimus [extracellular] | several | - | - | -
demethylation of 31-O-desmethyl tacrolimus to 15, 31-O-Didesmethyl-tacrolimus in hepatocytes | H+ + SAH + 31-DMT or M-II, 31-O-desmethyl tacrolimus => SAM + 15,31-O-Didesmethyl-tacrolimus | endoplasmic reticulum | - | - | -
demethylation of tacrolimus to 15-O-desmethyl tacrolimus in hepatocytes | H+ + SAH + Tacrolimus => SAM + 15-DMT or M-III, 15-O-desmethyl tacrolimus | endoplasmic reticulum | - | - | -
15DMTitr | 15-DMT or M-III, 15-O-desmethyl tacrolimus [endoplasmic reticulum] <=> 15-DMT or M-III, 15-O-desmethyl tacrolimus [cytosol] | several | - | - | -
efflux of 15-O-desmethyl tacrolimus into intestinal lumen by ABC transporter | ATP [cytosol] + H2O [cytosol] + 15-DMT or M-III, 15-O-desmethyl tacrolimus [cytosol] => ADP [cytosol] + H+ [cytosol] + Pi [cytosol] + 15-DMT or M-III, 15-O-desmethyl tacrolimus [extracellular] | several | - | - | -
exit of 15-O-desmethyl tacrolimus into portal blood | 15-DMT or M-III, 15-O-desmethyl tacrolimus [cytosol] <=> 15-DMT or M-III, 15-O-desmethyl tacrolimus [extracellular] | several | - | - | -
glucuronidation of 1-OH-midazolam in enterocytes | UDP-glucuronate + 1'-OH-midazolam => H+ + UDP + 1'-OH-midazolam-glucuronide | endoplasmic reticulum | - | V3C99_007540 | -
oxidation of midazolam to 1-OH-midazolam in hepatocytes | H+ + NADPH + O2 + Midazolam => H2O + NADP+ + 1'-OH-midazolam | endoplasmic reticulum | 1.14.13.-, 1.14.14.1 | V3C99_014759 or V3C99_014761 | -
1OHMDZitr | 1'-OH-midazolam [endoplasmic reticulum] <=> 1'-OH-midazolam [cytosol] | several | - | - | -
efflux of 1-OH-midazolam into portal blood | 1'-OH-midazolam [cytosol] <=> 1'-OH-midazolam [extracellular] | several | - | - | -
conversion of 2-hydroxy-atorvastatin-acid to its lactone form in hepatocytes | ATP + 2-hydroxy-atorvastatin-acid / ortho-hydroxy-atorvastatin acid => AMP + PPi + 2-hydroxy-atorvastatin-lactone / ortho-hydroxy-atorvastatin lactone | cytosol | - | - | -
conversion of 2-hydroxy-atorvastatin-lactone to its acid form in hepatocytes | H2O + 2-hydroxy-atorvastatin-lactone / ortho-hydroxy-atorvastatin lactone => H+ + 2-hydroxy-atorvastatin-acid / ortho-hydroxy-atorvastatin acid | cytosol | 3.1.1.2 | V3C99_006366 | -
efflux of 2-hydroxy-atorvastatin-acid into bile | ATP [cytosol] + H2O [cytosol] + 2-hydroxy-atorvastatin-acid / ortho-hydroxy-atorvastatin acid [cytosol] => ADP [cytosol] + H+ [cytosol] + Pi [cytosol] + 2-hydroxy-atorvastatin-acid / ortho-hydroxy-atorvastatin acid [extracellular] | several | - | V3C99_006669 or V3C99_010198 or V3C99_017265 | -
efflux of 2-hydroxy-atorvastatin-acid into portal blood | 2-hydroxy-atorvastatin-acid / ortho-hydroxy-atorvastatin acid [cytosol] <=> 2-hydroxy-atorvastatin-acid / ortho-hydroxy-atorvastatin acid [extracellular] | several | - | - | -
2HATVACIDitr | 2-hydroxy-atorvastatin-acid / ortho-hydroxy-atorvastatin acid [endoplasmic reticulum] <=> 2-hydroxy-atorvastatin-acid / ortho-hydroxy-atorvastatin acid [cytosol] | several | - | - | -
efflux of 2-hydroxy-atorvastatin-lactone into bile | ATP [cytosol] + H2O [cytosol] + 2-hydroxy-atorvastatin-lactone / ortho-hydroxy-atorvastatin lactone [cytosol] => ADP [cytosol] + H+ [cytosol] + Pi [cytosol] + 2-hydroxy-atorvastatin-lactone / ortho-hydroxy-atorvastatin lactone [extracellular] | several | - | V3C99_006669 or V3C99_010198 or V3C99_017265 | -
efflux of 2-hydroxy-atorvastatin-lactone into portal blood | 2-hydroxy-atorvastatin-lactone / ortho-hydroxy-atorvastatin lactone [cytosol] <=> 2-hydroxy-atorvastatin-lactone / ortho-hydroxy-atorvastatin lactone [extracellular] | several | - | - | -
glucuronidation of 2-hydroxy-atorvastatin-acid in hepatocytes | UDP-glucuronate + 2-hydroxy-atorvastatin-acid / ortho-hydroxy-atorvastatin acid => UDP + 2-hydroxy-atorvastatin-acyl-glucuronide | endoplasmic reticulum | 2.4.1.17 | V3C99_007540 | -
2HATVACIDGLUCitr | 2-hydroxy-atorvastatin-acyl-glucuronide [endoplasmic reticulum] <=> 2-hydroxy-atorvastatin-acyl-glucuronide [cytosol] | several | - | - | -
efflux of 2-hydroxy-atorvastatin-acyl-glucuronide into bile | ATP [cytosol] + H2O [cytosol] + 2-hydroxy-atorvastatin-acyl-glucuronide [cytosol] => ADP [cytosol] + H+ [cytosol] + Pi [cytosol] + 2-hydroxy-atorvastatin-acyl-glucuronide [extracellular] | several | - | V3C99_006669 or V3C99_010198 or V3C99_017265 | -
oxidation of atorvastatin acid to 2-hydroxy-atorvastatin-acid in hepatocytes | H+ + NADPH + O2 + atorvastatin-acid => H2O + NADP+ + 2-hydroxy-atorvastatin-acid / ortho-hydroxy-atorvastatin acid | endoplasmic reticulum | 1.14.13.-, 1.14.14.1 | V3C99_014759 or V3C99_014761 or V3C99_015041 or V3C99_015153 | -
glucuronidation of 2-hydroxy-atorvastatin-lactone in hepatocytes | UDP-glucuronate + 2-hydroxy-atorvastatin-lactone / ortho-hydroxy-atorvastatin lactone => H+ + UDP + 2-hydroxy-atorvastatin-lactone-glucuronide | endoplasmic reticulum | 2.4.1.17 | V3C99_007540 | -
2HATVLACGLUCitr | 2-hydroxy-atorvastatin-lactone-glucuronide [endoplasmic reticulum] <=> 2-hydroxy-atorvastatin-lactone-glucuronide [cytosol] | several | - | - | -
efflux of 2-hydroxy-atorvastatin-lactone-glucuronide into bile | ATP [cytosol] + H2O [cytosol] + 2-hydroxy-atorvastatin-lactone-glucuronide [cytosol] => ADP [cytosol] + H+ [cytosol] + Pi [cytosol] + 2-hydroxy-atorvastatin-lactone-glucuronide [extracellular] | several | - | V3C99_006669 or V3C99_010198 or V3C99_017265 | -
oxidation of atorvastatin lactone to 2-hydroxy-atorvastatin-lactone in hepatocytes | H+ + NADPH + O2 + atorvastatin-lactone => H2O + NADP+ + 2-hydroxy-atorvastatin-lactone / ortho-hydroxy-atorvastatin lactone | endoplasmic reticulum | 1.14.13.-, 1.14.14.1 | V3C99_014759 or V3C99_014761 | -
demethylation of tacrolimus to 31-O-desmethyl tacrolimus in hepatocytes | H+ + SAH + Tacrolimus => SAM + 31-DMT or M-II, 31-O-desmethyl tacrolimus | endoplasmic reticulum | - | - | -
31DMTitr | 31-DMT or M-II, 31-O-desmethyl tacrolimus [endoplasmic reticulum] <=> 31-DMT or M-II, 31-O-desmethyl tacrolimus [cytosol] | several | - | - | -
efflux of 31-O-desmethyl tacrolimus into intestinal lumen by ABC transporter | ATP [cytosol] + H2O [cytosol] + 31-DMT or M-II, 31-O-desmethyl tacrolimus [cytosol] => ADP [cytosol] + H+ [cytosol] + Pi [cytosol] + 31-DMT or M-II, 31-O-desmethyl tacrolimus [extracellular] | several | - | - | -
exit of 31-O-desmethyl tacrolimus into portal blood | 31-DMT or M-II, 31-O-desmethyl tacrolimus [cytosol] <=> 31-DMT or M-II, 31-O-desmethyl tacrolimus [extracellular] | several | - | - | -
conversion of pravastatin to 3-alpha-5-beta-dihydroxy pravastatin in entercoytes | H+ + 2 NADPH + 2 O2 + pravastatin => 2 H2O + 2 NADP+ + 3'-alpha,5'beta-dihydroxy-pravastatin / 3'-alpha5'beta6'beta-trihydroxy pravastatin | endoplasmic reticulum | 1.14.13.- | V3C99_014759 or V3C99_014761 | -
35DHPVSitr | 3'-alpha,5'beta-dihydroxy-pravastatin / 3'-alpha5'beta6'beta-trihydroxy pravastatin [endoplasmic reticulum] <=> 3'-alpha,5'beta-dihydroxy-pravastatin / 3'-alpha5'beta6'beta-trihydroxy pravastatin [cytosol] | several | - | - | -
3-alpha-5-beta-dihydroxy pravastatin exit into portal blood | 3'-alpha,5'beta-dihydroxy-pravastatin / 3'-alpha5'beta6'beta-trihydroxy pravastatin [cytosol] <=> 3'-alpha,5'beta-dihydroxy-pravastatin / 3'-alpha5'beta6'beta-trihydroxy pravastatin [extracellular] | several | - | - | -
formation of 3,5-dihydrodoil simvastatin | H+ + NADPH + O2 + simvastatin lactone form => NADP+ + 3',5'-dihydrodiol-simvastatin-lactone form | endoplasmic reticulum | 1.14.13.-, 1.14.14.1 | V3C99_014759 or V3C99_014761 or V3C99_015041 or V3C99_015153 | -
35DSMVitr | 3',5'-dihydrodiol-simvastatin-lactone form [endoplasmic reticulum] <=> 3',5'-dihydrodiol-simvastatin-lactone form [cytosol] | several | - | - | -
efflux of 3,5-dihydrodiol-simvastatin-lactone form into bile | ATP [cytosol] + H2O [cytosol] + 3',5'-dihydrodiol-simvastatin-lactone form [cytosol] => ADP [cytosol] + H+ [cytosol] + Pi [cytosol] + 3',5'-dihydrodiol-simvastatin-lactone form [extracellular] | several | - | - | -
conversion of 3-hydroxy-lovastatin lactone to acid form | H2O + 3''-hydroxy-lovastatin lactone form => H+ + 3''-hydroxy-lovastatin acid form | cytosol | 3.1.1.2 | V3C99_006366 | -
release of 3-hydroxy-lovastatin acid form into bile | ATP [cytosol] + H2O [cytosol] + 3''-hydroxy-lovastatin acid form [cytosol] => ADP [cytosol] + H+ [cytosol] + Pi [cytosol] + 3''-hydroxy-lovastatin acid form [extracellular] | several | - | - | -
oxidation of pravastatin to 3-hydroxy pravastatin in hepatocytes | H+ + NADPH + O2 + pravastatin => H2O + NADP+ + 3'-S-hydroxy-pravastatin | endoplasmic reticulum | 1.14.13.-, 1.14.13.30 | V3C99_014759 or V3C99_014761 | -
3HPVSitr | 3'-S-hydroxy-pravastatin [endoplasmic reticulum] <=> 3'-S-hydroxy-pravastatin [cytosol] | several | - | - | -
efflux of 3-S-hydroxy-pravastatin into bile | ATP [cytosol] + H2O [cytosol] + 3'-S-hydroxy-pravastatin [cytosol] => ADP [cytosol] + H+ [cytosol] + Pi [cytosol] + 3'-S-hydroxy-pravastatin [extracellular] | several | - | V3C99_002790 or V3C99_008223 or V3C99_008229 or V3C99_008672 or V3C99_008675 or V3C99_010198 or V3C99_017265 | -
3-hydroxy pravastatin exit into portal blood | 3'-S-hydroxy-pravastatin [cytosol] <=> 3'-S-hydroxy-pravastatin [extracellular] | several | - | - | -
3HPVSCOAhc | ATP + CoA + 3'-S-hydroxy-pravastatin => AMP + PPi + 3'-S-hydroxy-pravastatin-CoA | cytosol | - | - | -
conversion of 3-hydroxy simvastatin lactone to acid form | H2O + 3'-hydroxy-simvastatin-lactone form => H+ + 3'-hydroxy-simvastatin-acid form | cytosol | 3.1.1.2 | V3C99_006366 | -
efflux of 3-hydroxy-simvastatin-acid form into bile | ATP [cytosol] + H2O [cytosol] + 3'-hydroxy-simvastatin-acid form [cytosol] => ADP [cytosol] + H+ [cytosol] + Pi [cytosol] + 3'-hydroxy-simvastatin-acid form [extracellular] | several | - | - | -
acid catalyzed rearrangement of 6-beta-hydroxy-simvastatin to 3-hydroxy simvastatin | 6'-beta-hydroxy simvastatin lactone => 3'-hydroxy-simvastatin-lactone form | endoplasmic reticulum | 1.14.13.-, 1.14.14.1 | V3C99_014759 or V3C99_014761 or V3C99_015041 or V3C99_015153 | -
3HSMVitr | 3'-hydroxy-simvastatin-lactone form [endoplasmic reticulum] <=> 3'-hydroxy-simvastatin-lactone form [cytosol] | several | - | - | -
isomerization of pravastatin to 3-alpha-iso-pravastatin in hepatocytes | pravastatin => 3-alpha-iso-pravastatin | cytosol | - | - | -
oxidation of acetaminophen to 3-OH-acetaminophen in hepatocytes | H+ + NADPH + O2 + acetaminophen/paracetamol => H2O + NADP+ + 3-hydroxy-acetaminophen | endoplasmic reticulum | 1.14.13.- | V3C99_015041 or V3C99_015153 | -
excretion of 4-beta-OH-gliclazide into bile | ATP [cytosol] + H2O [cytosol] + 4-beta-OH-gliclazide [cytosol] => ADP [cytosol] + H+ [cytosol] + Pi [cytosol] + 4-beta-OH-gliclazide [extracellular] | several | - | - | -
excretion of 4-beta-OH-gliclazide into hepatic vein | 4-beta-OH-gliclazide [cytosol] <=> 4-beta-OH-gliclazide [extracellular] | several | - | - | -
oxidation of gliclazide to 4-beta-OH-gliclazide in hepatocytes | H+ + NADPH + O2 + Gliclazide => H2O + NADP+ + 4-beta-OH-gliclazide | endoplasmic reticulum | - | - | -
4BHGLZitr | 4-beta-OH-gliclazide [endoplasmic reticulum] <=> 4-beta-OH-gliclazide [cytosol] | several | - | - | -
oxidation of atorvastatin acid to 4-hydroxy-atorvastatin-acid in hepatocytes | H+ + NADPH + O2 + atorvastatin-acid => H2O + NADP+ + 4-hydroxy-atorvastatin-acid / para-hydroxy-atorvastatin acid | endoplasmic reticulum | 1.14.13.-, 1.14.14.1 | V3C99_014759 or V3C99_014761 or V3C99_015041 or V3C99_015153 | -
4HATVACIDitr | 4-hydroxy-atorvastatin-acid / para-hydroxy-atorvastatin acid [endoplasmic reticulum] <=> 4-hydroxy-atorvastatin-acid / para-hydroxy-atorvastatin acid [cytosol] | several | - | - | -
efflux of 4-hydroxy-atorvastatin-acid into bile | ATP [cytosol] + H2O [cytosol] + 4-hydroxy-atorvastatin-acid / para-hydroxy-atorvastatin acid [cytosol] => ADP [cytosol] + H+ [cytosol] + Pi [cytosol] + 4-hydroxy-atorvastatin-acid / para-hydroxy-atorvastatin acid [extracellular] | several | - | V3C99_006669 or V3C99_010198 or V3C99_017265 | -
efflux of 4-hydroxy-atorvastatin-acid into portal blood | 4-hydroxy-atorvastatin-acid / para-hydroxy-atorvastatin acid [cytosol] <=> 4-hydroxy-atorvastatin-acid / para-hydroxy-atorvastatin acid [extracellular] | several | - | - | -
conversion of 4-hydroxy-atorvastatin-lactone to its acid form in hepatocytes | ATP + 4-hydroxy-atorvastatin-acid / para-hydroxy-atorvastatin acid => AMP + PPi + 4-hydroxy-atorvastatin-lactone / para-hydroxy-atorvastatin lactone | cytosol | - | - | -
conversion of 4-hydroxy-atorvastatin-lactone to its acid form in hepatocytes | H2O + 4-hydroxy-atorvastatin-lactone / para-hydroxy-atorvastatin lactone => H+ + 4-hydroxy-atorvastatin-acid / para-hydroxy-atorvastatin acid | cytosol | 3.1.1.2 | V3C99_006366 | -
efflux of 4-hydroxy-atorvastatin-lactone into bile | ATP [cytosol] + H2O [cytosol] + 4-hydroxy-atorvastatin-lactone / para-hydroxy-atorvastatin lactone [cytosol] => ADP [cytosol] + H+ [cytosol] + Pi [cytosol] + 4-hydroxy-atorvastatin-lactone / para-hydroxy-atorvastatin lactone [extracellular] | several | - | V3C99_006669 or V3C99_010198 or V3C99_017265 | -
efflux of 4-hydroxy-atorvastatin-lactone into portal blood | 4-hydroxy-atorvastatin-lactone / para-hydroxy-atorvastatin lactone [cytosol] <=> 4-hydroxy-atorvastatin-lactone / para-hydroxy-atorvastatin lactone [extracellular] | several | - | - | -
4HATVLACitr | 4-hydroxy-atorvastatin-lactone / para-hydroxy-atorvastatin lactone [endoplasmic reticulum] <=> 4-hydroxy-atorvastatin-lactone / para-hydroxy-atorvastatin lactone [cytosol] | several | - | - | -
oxidation of atorvastatin lactone to 4-hydroxy-atorvastatin-lactone in hepatocytes | H+ + NADPH + O2 + atorvastatin-lactone => H2O + NADP+ + 4-hydroxy-atorvastatin-lactone / para-hydroxy-atorvastatin lactone | endoplasmic reticulum | 1.14.13.-, 1.14.14.1 | V3C99_014759 or V3C99_014761 | -
efflux of 4-OH-midazolam-glucuronide into hepatic vein | 4-OH-midazolam-glucuronide [cytosol] <=> 4-OH-midazolam-glucuronide [extracellular] | several | - | - | -
glucuronidation of 4-OH-midazolam in enterocytes | UDP-glucuronate + 4-OH-midazolam => H+ + UDP + 4-OH-midazolam-glucuronide | endoplasmic reticulum | - | V3C99_007540 | -
4HMDGLUCitr | 4-OH-midazolam-glucuronide [endoplasmic reticulum] <=> 4-OH-midazolam-glucuronide [cytosol] | several | - | - | -
oxidation of midazolam to 4-OH-midazolam in hepatocytes | H+ + NADPH + O2 + Midazolam => H2O + NADP+ + 4-OH-midazolam | endoplasmic reticulum | 1.14.13.-, 1.14.14.1 | V3C99_014759 or V3C99_014761 | -
4OHMDZitr | 4-OH-midazolam [endoplasmic reticulum] <=> 4-OH-midazolam [cytosol] | several | - | - | -
efflux of 4-OH-midazolam into hepatic vein | 4-OH-midazolam [cytosol] <=> 4-OH-midazolam [extracellular] | several | - | - | -
oxidation of triol metabolite to 3-keto-5,6,-dihydroxy-pravastatin in hepatocytes | H+ + NADPH + O2 + triol metabolite of pravastatin => 2 H2O + NADP+ + 3-keto-5,6,-dihydroxy-pravastatin | endoplasmic reticulum | 1.14.13.- | V3C99_014759 or V3C99_014761 | -
56DHPVSitr | 3-keto-5,6,-dihydroxy-pravastatin [endoplasmic reticulum] <=> 3-keto-5,6,-dihydroxy-pravastatin [cytosol] | several | - | - | -
efflux of 3-keto-5,6,-dihydroxy-pravastatin into bile | ATP [cytosol] + H2O [cytosol] + 3-keto-5,6,-dihydroxy-pravastatin [cytosol] => ADP [cytosol] + H+ [cytosol] + Pi [cytosol] + 3-keto-5,6,-dihydroxy-pravastatin [extracellular] | several | - | V3C99_002790 or V3C99_008223 or V3C99_008229 or V3C99_008672 or V3C99_008675 or V3C99_010198 or V3C99_017265 | -
exit of 3-keto-5,6,-dihydroxy-pravastatin into hepatic vein | 3-keto-5,6,-dihydroxy-pravastatin [cytosol] <=> 3-keto-5,6,-dihydroxy-pravastatin [extracellular] | several | - | - | -
excretion of 6-alpha-OH-gliclazide into bile | ATP [cytosol] + H2O [cytosol] + 6-alpha-OH-gliclazide [cytosol] => ADP [cytosol] + H+ [cytosol] + Pi [cytosol] + 6-alpha-OH-gliclazide [extracellular] | several | - | - | -
excretion of 6-alpha-OH-gliclazide into hepatic vein | 6-alpha-OH-gliclazide [cytosol] <=> 6-alpha-OH-gliclazide [extracellular] | several | - | - | -
oxidation of gliclazide to 6-alpha-OH-gliclazide in hepatocytes | H+ + NADPH + O2 + Gliclazide => H2O + NADP+ + 6-alpha-OH-gliclazide | endoplasmic reticulum | - | - | -
6AHGLZitr | 6-alpha-OH-gliclazide [endoplasmic reticulum] <=> 6-alpha-OH-gliclazide [cytosol] | several | - | - | -
excretion of 6-beta-OH-gliclazide into bile | ATP [cytosol] + H2O [cytosol] + 6-beta-OH-gliclazide [cytosol] => ADP [cytosol] + H+ [cytosol] + Pi [cytosol] + 6-beta-OH-gliclazide [extracellular] | several | - | - | -
excretion of 6-beta-OH-gliclazide into hepatic vein | 6-beta-OH-gliclazide [cytosol] <=> 6-beta-OH-gliclazide [extracellular] | several | - | - | -
excretion of 6-beta-OH-gliclazide-glucuronide into bile | ATP [cytosol] + H2O [cytosol] + 6-beta-OH-gliclazide-glucuronide [cytosol] => ADP [cytosol] + H+ [cytosol] + Pi [cytosol] + 6-beta-OH-gliclazide-glucuronide [extracellular] | several | - | - | -
excretion of 6-beta-OH-gliclazide-glucuronide into hepatic vein | 6-beta-OH-gliclazide-glucuronide [cytosol] <=> 6-beta-OH-gliclazide-glucuronide [extracellular] | several | - | - | -
glucuronidation of 6-beta-OH-gliclazide-glucuronide in hepatocytes | UDP-glucuronate + 6-beta-OH-gliclazide => H+ + UDP + 6-beta-OH-gliclazide-glucuronide | endoplasmic reticulum | - | - | -
6BHGLZGLCitr | 6-beta-OH-gliclazide-glucuronide [endoplasmic reticulum] <=> 6-beta-OH-gliclazide-glucuronide [cytosol] | several | - | - | -
oxidation of gliclazide to 6-beta-OH-gliclazide in hepatocytes | H+ + NADPH + O2 + Gliclazide => H2O + NADP+ + 6-beta-OH-gliclazide | endoplasmic reticulum | 1.14.13.-, 1.14.14.1 | V3C99_015041 or V3C99_015153 | -
6BHGLZitr | 6-beta-OH-gliclazide [endoplasmic reticulum] <=> 6-beta-OH-gliclazide [cytosol] | several | - | - | -
oxidation of 6-exomethylene simvastatin to 6-beta-hydroxy carboxy simvastatin lactone form | NADPH + 2 O2 + 6'-exomethylene-simvastatin-lactone form => H2O2 + NADP+ + 6'-beta-carboxy-simvastatin-lactone form | endoplasmic reticulum | 1.14.13.-, 1.14.14.1 | V3C99_014759 or V3C99_014761 or V3C99_015041 or V3C99_015153 | -
efflux of 6-epipravastatin into bile | ATP [cytosol] + H2O [cytosol] + 6-epipravastatin [cytosol] => ADP [cytosol] + H+ [cytosol] + Pi [cytosol] + 6-epipravastatin [extracellular] | several | - | V3C99_002790 or V3C99_008223 or V3C99_008229 or V3C99_008672 or V3C99_008675 or V3C99_010198 or V3C99_017265 | -
6-epi-pravastatin exit into portal blood | 6-epipravastatin [cytosol] <=> 6-epipravastatin [extracellular] | several | - | - | -
isomerization of pravastatin to 6-epi-pravastatin in hepatocytes | pravastatin => 6-epipravastatin | cytosol | - | - | -
oxidation of 6-exomethylene simvastatin to 6-beta-hydroxy methyl simvastatin | H+ + H2O + NADPH + O2 + 6'-exomethylene-simvastatin-lactone form => H2O2 + NADP+ + 6'-beta-hydroxy-methyl-simvastatin-lactone form | endoplasmic reticulum | 1.14.13.-, 1.14.14.1 | V3C99_014759 or V3C99_014761 or V3C99_015041 or V3C99_015153 | -
conversion of 6-beta-hydroxy simvastatin lactone to acid form | H2O + 6'-beta-hydroxy simvastatin lactone => H+ + 6'-beta-hydroxy simvastatin acid | cytosol | 3.1.1.2 | V3C99_006366 | -
efflux of 6-beta-hydroxy simvastatin acid into bile | ATP [cytosol] + H2O [cytosol] + 6'-beta-hydroxy simvastatin acid [cytosol] => ADP [cytosol] + H+ [cytosol] + Pi [cytosol] + 6'-beta-hydroxy simvastatin acid [extracellular] | several | - | - | -